Organism: Erigeron canadensis
Source: MapMan bin assignment (PLAZA 5.0)

Genes assigned to this bin (7):
ECA232G0486, ECA232G2686, ECA233G4655, ECA238G0395, ECA238G1921, ECA238G4069, ECA248G3522

MapMan bin: Multi-process regulation > PEB protein-dependent signalling > regulatory protein (PEBP)
Identifier: 27.8.1
Parent bin: Multi-process regulation > PEB protein-dependent signalling
